Organism: Blastococcus colisei. Proteins placed by automatic annotation (unreviewed entries).

Other members. Genes: FHU33_2905 (A0A543PHC2)

Pathway: phytoene biosynthesis (carotenoid biosynthesis) in Blastococcus colisei.
